Pathway: Arginine biosynthesis - Geomonas paludis
KEGG pathway gpl00220
Organism: Geomonas paludis (Prokaryotes > Bacteria > Thermodesulfobacteriota > Geomonas)
Derived from the reference map by orthology, which does not show that the pathway is active here.
Class: Metabolism > Amino acid metabolism

Ornithine biosynthesis, glutamate => ornithine (module M00028, complete in this genome)
1) L-Glutamate => N-Acetyl-L-glutamate. Acetyl-CoA + L-Glutamate <=> CoA + N-Acetyl-L-glutamate (R00259, EC 2.3.1.1). Catalysed by amino-acid N-acetyltransferase: M1B72_12255; glutamate N-acetyltransferase / amino-acid N-acetyltransferase: argJ (M1B72_07535).
2) N-Acetyl-L-glutamate => N-Acetyl-L-glutamate 5-phosphate. ATP + N-Acetyl-L-glutamate <=> ADP + N-Acetyl-L-glutamate 5-phosphate (R02649, EC 2.7.2.8). Catalysed by acetylglutamate kinase: argB (M1B72_02415).
3) N-Acetyl-L-glutamate 5-phosphate => N-Acetyl-L-glutamate 5-semialdehyde. N-Acetyl-L-glutamate 5-semialdehyde + Orthophosphate + NADP+ <=> N-Acetyl-L-glutamate 5-phosphate + NADPH + H+ (R03443, EC 1.2.1.38). Catalysed by N-acetyl-gamma-glutamyl-phosphate reductase: argC (M1B72_04285).
4) N-Acetyl-L-glutamate 5-semialdehyde => N-Acetylornithine. N-Acetylornithine + 2-Oxoglutarate <=> N-Acetyl-L-glutamate 5-semialdehyde + L-Glutamate (R02283, EC 2.6.1.11). Catalysed by acetylornithine/N-succinyldiaminopimelate aminotransferase: M1B72_02410.
5) N-Acetylornithine => L-Ornithine. N-Acetylornithine + H2O <=> Acetate + L-Ornithine (R00669, EC 3.5.1.16). Catalysed by acetylornithine deacetylase: M1B72_16065. Alternatively: N-Acetylornithine + L-Glutamate <=> L-Ornithine + N-Acetyl-L-glutamate (R02282, EC 2.3.1.35). Catalysed by glutamate N-acetyltransferase / amino-acid N-acetyltransferase: argJ.

Arginine biosynthesis, ornithine => arginine (module M00844, complete in this genome)
1) Carbamoyl phosphate + L-Ornithine => L-Citrulline. Carbamoyl phosphate + L-Ornithine <=> Orthophosphate + L-Citrulline (R01398, EC 2.1.3.3). Catalysed by ornithine carbamoyltransferase: argF (M1B72_02405).
2) L-Citrulline + L-Aspartate => N-(L-Arginino)succinate. ATP + L-Citrulline + L-Aspartate <=> AMP + Diphosphate + N-(L-Arginino)succinate (R01954, EC 6.3.4.5). Catalysed by argininosuccinate synthase: M1B72_02400.
3) N-(L-Arginino)succinate => L-Arginine + Fumarate. N-(L-Arginino)succinate <=> Fumarate + L-Arginine (R01086, EC 4.3.2.1). Catalysed by argininosuccinate lyase: argH (M1B72_02385).

Ornithine-ammonia cycle (module M00978, partly present)
1) Ammonia => L-Glutamine. ATP + L-Glutamate + Ammonia <=> ADP + Orthophosphate + L-Glutamine (R00253, EC 6.3.1.2). Catalysed by glutamine synthetase: glnA (M1B72_15495), M1B72_15505.
2) L-Glutamine => Carbamoyl phosphate. 2 ATP + L-Glutamine + HCO3- + H2O <=> 2 ADP + Orthophosphate + L-Glutamate + Carbamoyl phosphate (R00575, EC 6.3.5.5). Catalysed by carbamoyl-phosphate synthase large subunit: carB (M1B72_09440); carbamoyl-phosphate synthase small subunit: carA (M1B72_09430).
3) Carbamoyl phosphate => L-Citrulline. Reaction R01398 (argF), as in step 1 of module M00844.
4) L-Citrulline => N-(L-Arginino)succinate. Reaction R01954 (M1B72_02400), as in step 2 of module M00844.
5) N-(L-Arginino)succinate => L-Arginine. Reaction R01086 (argH), as in step 3 of module M00844.
6) L-Arginine => CO2 + Ammonia. Reaction R13308. No gene is listed for this step.

Further reactions
N-Acetyl-L-citrulline => L-Citrulline. N-Acetyl-L-citrulline + H2O <=> Acetate + L-Citrulline (R09107, EC 3.5.1.16). Catalysed by acetylornithine deacetylase: M1B72_16065.
L-Arginine => L-Ornithine + Urea. L-Arginine + H2O <=> L-Ornithine + Urea (R00551, EC 3.5.3.1). Catalysed by arginase: rocF (M1B72_09345).
L-Glutamate <=> Ammonia. L-Glutamate + NAD+ + H2O <=> 2-Oxoglutarate + Ammonia + NADH + H+ (R00243, EC 1.4.1.2). Catalysed by glutamate dehydrogenase: M1B72_06630, M1B72_11745, M1B72_14130, M1B72_20335.
L-Glutamate <=> Ammonia. L-Glutamate + NADP+ + H2O <=> 2-Oxoglutarate + Ammonia + NADPH + H+ (R00248, EC 1.4.1.4). Catalysed by glutamate dehydrogenase (NADP+): gdhA (M1B72_21210).
L-Glutamine => Ammonia. L-Glutamine + H2O <=> L-Glutamate + Ammonia (R00256, EC 3.5.1.2, 6.3.5.5). Catalysed by carbamoyl-phosphate synthase large subunit: carB; carbamoyl-phosphate synthase small subunit: carA; phosphoribosylformylglycinamidine synthase subunit PurQ / glutaminase: M1B72_10025.
2-Oxoglutarate => L-Glutamate. L-Aspartate + 2-Oxoglutarate <=> Oxaloacetate + L-Glutamate (R00355, EC 2.6.1.1). Catalysed by aspartate aminotransferase: M1B72_16620.

Modules complete in this genome
Ornithine biosynthesis, glutamate => ornithine (M00028)
Arginine biosynthesis, ornithine => arginine (M00844)
